Cyanoamino acid metabolism in Vibrio rumoiensis
Subsystem of 76258.3 (emmamglass/ProbioticsAndWomensHealth), a genome-scale metabolic model of Vibrio rumoiensis. It holds 5 reactions and 5 genes.
The model file names no subsystems; reactions are grouped by the subsystem or pathway that their identifiers have in BiGG, VMH, KEGG or MetaCyc, so a group may be only a fragment of its pathway.
Gene identifiers with a prefix, such as pat:Patl_0189, appear to be sequence matches in KEGG and can belong to other species.

- alpha-Aminopropiononitrile + 2 H2O + H+ ⇌ D-Alanine + NH3 in the cytosol. alpha-Aminopropiononitrile aminohydrolase (EC 3.5.5.1), encoded by pat:Patl_0189.
- 4-Amino-4-cyanobutanoic acid + 2 H2O ⇌ D-Glutamate + NH3 in the cytosol. gamma-Amino-gamma-cyanobutanoate aminohydrolase (EC 3.5.5.1), encoded by pat:Patl_0189.
- H2O + (R)-Prunasin ⇌ Mandelonitrile + ALPHA-D-GLUCOSE in the cytosol. (R)-Prunasin beta-D-glucohydrolase (EC 3.2.1.118), encoded by noa:BKM31_32915 or now:GBF35_11770 or ppr:PBPRA0461.
- (R)-Prunasin + ALPHA-D-GLUCOSE ⇌ (R)-Amygdalin + H2O in the cytosol. amygdalin beta-glucosidase (EC 3.2.1.117), encoded by noa:BKM31_32915 or now:GBF35_11770 or ppr:PBPRA0461.
- L-3-Cyanoalanine + L-Glutamate ⇌ gamma-Glutamyl-beta-cyanoalanine + H2O in the cytosol. (5-Glutamyl)-peptide:amino-acid 5-glutamyltransferase (EC 2.3.2.2), encoded by pur:AOC03_00885.